A KEGG organism pathway
Organism: Streptomyces davaonensis (Prokaryotes > Bacteria > Actinomycetota > Streptomyces)
Derived from the reference map by orthology, which does not show that the pathway is active here.

Genes
  BN159_5694: hypothetical protein [K08300; EC 3.1.26.12]
  eno2 (BN159_0575): Enolase 2 [K01689; EC 4.2.1.11]
  eno (BN159_5186): Enolase [K01689; EC 4.2.1.11]
  pnp (BN159_2711): Polyribonucleotide nucleotidyltransferase [K00962; EC 2.7.7.8]
  BN159_2632: putative ATP-dependent DNA helicase [K03654; EC 5.6.2.4]
  recQ (BN159_3801): ATP-dependent DNA helicase recQ [K03654; EC 5.6.2.4]
  rho1 (BN159_3055): Transcription termination factor Rho [K03628]
  rho3 (BN159_8064): Transcription termination factor Rho [K03628]
  BN159_2703: putative ribonuclease J [K12574; EC 3.1.-.-]
  dnaK (BN159_1904): Chaperone protein DnaK [K04043]
  dnaK1 (BN159_4254): Chaperone protein dnaK1 [K04043]
  groL1 (BN159_3657): 60 kDa chaperonin 1 [K04077; EC 5.6.1.7]
  groL2 (BN159_4888): 60 kDa chaperonin 2 [K04077; EC 5.6.1.7]
  ppk (BN159_4772): Polyphosphate kinase [K00937; EC 2.7.4.1]
  BN159_8129: regulatory protein [K22468; EC 2.7.4.34]
  BN159_4541: tRNA adenylyltransferase [K00970; EC 2.7.7.19]

This pathway is RNA degradation - Streptomyces davaonensis.
KEGG pathway sdv03018
Class: Genetic Information Processing > Folding, sorting and degradation
